# Phosphonate and phosphinate metabolism - Enterobacter quasiroggenkampii
KEGG pathway equ00440
Organism: Enterobacter quasiroggenkampii (Prokaryotes > Bacteria > Enterobacteria > Enterobacter)
Projected from a reference pathway through KEGG orthologs, so not all of it need apply to this organism.
Class: Metabolism > Metabolism of other amino acids

Reactions:
* Methylphosphonate => alpha-D-Ribose 1-methylphosphonate 5-triphosphate. ATP + Methylphosphonate <=> alpha-D-Ribose 1-methylphosphonate 5-triphosphate + Adenine (R10185, EC 2.7.8.37). Catalysed by alpha-D-ribose 1-methylphosphonate 5-triphosphate synthase subunit PhnL: phnL (OM418_01715); alpha-D-ribose 1-methylphosphonate 5-triphosphate synthase subunit PhnI: OM418_01730; alpha-D-ribose 1-methylphosphonate 5-triphosphate synthase subunit PhnH: phnH (OM418_01735); alpha-D-ribose 1-methylphosphonate 5-triphosphate synthase subunit PhnG: phnG (OM418_01740).
* alpha-D-Ribose 1-methylphosphonate 5-triphosphate => alpha-D-Ribose 1-methylphosphonate 5-phosphate. alpha-D-Ribose 1-methylphosphonate 5-triphosphate + H2O <=> alpha-D-Ribose 1-methylphosphonate 5-phosphate + Diphosphate (R10186, EC 3.6.1.63). Catalysed by alpha-D-ribose 1-methylphosphonate 5-triphosphate diphosphatase: phnM (OM418_01710).
* alpha-D-Ribose 1-methylphosphonate 5-phosphate => Methane + alpha-D-Ribose 1,2-cyclic phosphate 5-phosphate. alpha-D-Ribose 1-methylphosphonate 5-phosphate + S-Adenosyl-L-methionine + Reduced acceptor <=> alpha-D-Ribose 1,2-cyclic phosphate 5-phosphate + Methane + L-Methionine + 5'-Deoxyadenosine + Acceptor (R10204, EC 4.7.1.1). Catalysed by alpha-D-ribose 1-methylphosphonate 5-phosphate C-P lyase: phnJ (OM418_01725).
* alpha-D-Ribose 1,2-cyclic phosphate 5-phosphate => D-Ribose 1,5-bisphosphate. alpha-D-Ribose 1,2-cyclic phosphate 5-phosphate + H2O <=> D-Ribose 1,5-bisphosphate (R10205, EC 3.1.4.55). Catalysed by phosphoribosyl 1,2-cyclic phosphate phosphodiesterase: phnP (OM418_01695).
* 2-Aminoethylphosphonate => 2-Acetamidoethylphosphonate. Acetyl-CoA + 2-Aminoethylphosphonate <=> 2-Acetamidoethylphosphonate + CoA (R11479, EC 2.3.1.280). Catalysed by (aminoalkyl)phosphonate N-acetyltransferase / [protein]-L-lysine N-acetyltransferase: phnO (OM418_01700).
